Pathway: Novobiocin biosynthesis - Dickeya poaceiphila
KEGG pathway dic00401
Organism: Dickeya poaceiphila (Prokaryotes > Bacteria > Enterobacteria > Dickeya)
The steps and any description are KEGG's general ones. This genome's genes are matched to them by orthology.
Class: Metabolism > Biosynthesis of other secondary metabolites

[Reactions]
- L-Tyrosine <=> 3-(4-Hydroxyphenyl)pyruvate. L-Tyrosine + 2-Oxoglutarate <=> 3-(4-Hydroxyphenyl)pyruvate + L-Glutamate (R00734, EC 2.6.1.1, 2.6.1.57, 2.6.1.9). Catalysed by aspartate aminotransferase: Dpoa569_001538; histidinol-phosphate aminotransferase: hisC (Dpoa569_002097); aromatic-amino-acid transaminase: Dpoa569_000670.
- Prephenate => 3-(4-Hydroxyphenyl)pyruvate. Prephenate + NAD+ <=> 3-(4-Hydroxyphenyl)pyruvate + CO2 + NADH + H+ (R01728, EC 1.3.1.12). Catalysed by chorismate mutase / prephenate dehydrogenase: tyrA (Dpoa569_003054).

[Compounds on the reference map, across all species]
L-Tyrosine; L-Proline; Prephenate; 3-(4-Hydroxyphenyl)pyruvate; Coumermycin A1; Novobiocin; Clorobiocin; 3-Dimethylallyl-4-hydroxyphenylpyruvate; 3-Dimethylallyl-4-hydroxymandelic acid; 3-Dimethylallyl-4-hydroxybenzoate; 3-Dimethylallyl-4-hydroxybenzaldehyde; 3-Dimethylallyl-beta-hydroxy-L-tyrosyl-[pcp]; L-Tyrosyl-[pcp]; beta-Hydroxy-L-tyrosyl-[pcp]; beta-Keto-L-tyrosyl-[pcp]; 2-Hydroxy-beta-keto-L-tyrosyl-[pcp]; 3-Amino-4,7-dihydroxycoumarin; 3-Amino-4,7-dihydroxy-8-chlorocoumarin; L-Prolyl-[pcp]; Chlorobiocic acid; Novclobiocin 105; Novclobiocin 104; Novobiocic acid; Demethyldecarbamoylnovobiocin; Decarbamoylnovobiocin; 3-Methylpyrrole-2,4-dicarboxylic acid; Coumermic acid; Coumermycin D; dTDP-5-dimethyl-L-lyxose; Pyrrole-2-carbonyl-[pcp]; 8-Demethylnovobiocic acid; 5-[[(4,7-Dihydroxy-2-oxo-2H-1-benzopyran-3-yl)amino]carbonyl]-4-methyl-1H-pyrrole-3-carboxylate

[Related pathways]
- Arginine and proline metabolism; Phenylalanine, tyrosine and tryptophan biosynthesis; Polyketide sugar unit biosynthesis
